GMP biosynthesis via salvage pathway in Rhodobium orientis

Class: Purine metabolism. Proteins placed by automatic annotation (unreviewed entries).

Sub-pathway: GMP from guanine
Step 1 of 1: hypoxanthine phosphoribosyltransferase (EC 2.4.2.8); xanthine phosphoribosyltransferase (EC 2.4.2.22). Genes: gpt (CH339_07375, A0A327JNW9)
  IMP + diphosphate = hypoxanthine + 5-phospho-alpha-D-ribose 1-diphosphate [RHEA:17973]
  GMP + diphosphate = guanine + 5-phospho-alpha-D-ribose 1-diphosphate [RHEA:25424]
  XMP + diphosphate = xanthine + 5-phospho-alpha-D-ribose 1-diphosphate [RHEA:10800]
